One subsystem of AGORA2 Butyricicoccus pullicaecorum 1 2, a genome-scale metabolic model of Butyricicoccus pullicaecorum 1 2, version 2.01: 52 reactions and 19 genes.

1. R07384
   CMP + 2 H+ + Plasmenylethanolamine <-> 1-Alkenyl-2-acylglycerol + CDP-ethanolamine(1-)  (cytosol)
   Genes: g.31101.CDS.2856

2. CDP-glycerol polyglycerophosphate glycerophosphotransferase
   N-Acetyl-beta-D-mannosaminyl-1,4-N-acetyl-D- glucosaminyldiphosphoundecaprenol + 45 CDPglycerol <-> 45 CMP + 45 H+ + Prenol-45n teichoic acid  (cytosol)

3. D-alanine-polyphosphoribitol ligase
   45 D-alanine + 45 ATP + Prenol-45n teichoic acid -> 45 AMP + 45 H2O + 45 Diphosphate + Prenol-45n teichoic acid-alanine substituted  (cytosol)

4. Teichoic acid D-alanine substituted export
   Peptidoglycan polymer (n-1 subunits) + Prenol-45n teichoic acid-alanine substituted <-> glycerol teichoic acid (n=45), linked, D-ala substituted + Undecaprenyl phosphate  (cytosol)

5. UDP-N-acetylglucosamine:undecaprenylphosphate N-acetylglucosamine -1-phosphate transferase, EC 2.7.8.33
   UDP-N-acetyl-alpha-D-glucosamine(2-) + Undecaprenyl phosphate -> UMP + Undecaprenyl diphospho N-acetyl-glucosamine  (cytosol)
   Genes: g.31101.CDS.580

6. Minor teichoic acid synthesis (n=30)
   H2O + 30 UDP-N-acetyl-D-galactosamine(2-) + 30 UDPglucose <-> minor teichoic acid (acetylgalactosamine glucose phosphate, n=30) + 30 UDP + 30 UMP  (cytosol)

7. phospho-N-acetylmuramoyl-pentapeptide-transferase (gamma-glutamate), EC 2.7.8.13
   UDP-N-acetylmuramoyl-L-alanyl-gamma-D-glutamyl-L-lysyl-D-alanyl-D-alanine + Undecaprenyl phosphate -> Undecaprenyl-diphospho-N-acetylmuramoyl-L-alanyl-gamma-D-glutamyl-L-lysyl-D-alanyl-D-alanine + UMP  (cytosol)
   Genes: g.31101.CDS.2856

8. UDP-N-acetylglucosamine-N-acetylmuramyl-(pentapeptide)pyrophosphoryl-undecaprenol N-acetylglucosamine transferase, EC 2.4.1.227
   Undecaprenyl-diphospho-N-acetylmuramoyl-L-alanyl-gamma-D-glutamyl-L-lysyl-D-alanyl-D-alanine + UDP-N-acetyl-alpha-D-glucosamine(2-) -> H+ + Undecaprenyl-diphospho-N-acetylmuramoyl-(N-acetylglucosamine)-L-alanyl-gamma-D-glutamyl-L-lysyl-D-alanyl-D-alanine + UDP  (cytosol)
   Genes: g.31101.CDS.2927

9. glutamine synthetase (uaaGgla), EC 6.3.1.2
   ATP + Ammonium + Undecaprenyl-diphospho-N-acetylmuramoyl-(N-acetylglucosamine)-L-alanyl-gamma-D-glutamyl-L-lysyl-D-alanyl-D-alanine -> ADP + H+ + phosphate + Undecaprenyl-diphospho-N-acetylmuramoyl-(N-acetylglucosamine)-L-alanyl-D-isoglutaminyl-L-lysyl-D-alanyl-D-alanine  (cytosol)
   Genes: g.31101.CDS.2726

10. phospho-N-acetylmuramoyl-pentapeptide-transferase (meso-2,6-diaminopimelate), EC 2.7.8.13
   Undecaprenyl phosphate + UDP-N-acetylmuramoyl-L-alanyl-D-glutamyl-meso-2,6-diaminopimeloyl-D-alanyl-D-alanine -> Undecaprenyl-diphospho-N-acetylmuramoyl-L-alanyl-D-glutamyl-meso-2,6-diaminopimeloyl-D-alanyl-D-alanine + UMP  (cytosol)
   Genes: g.31101.CDS.2856

11. UDP-N-acetylglucosamine-N-acetylmuramyl-(pentapeptide)pyrophosphoryl-undecaprenol N-acetylglucosamine transferase, EC 2.4.1.227
   UDP-N-acetyl-alpha-D-glucosamine(2-) + Undecaprenyl-diphospho-N-acetylmuramoyl-L-alanyl-D-glutamyl-meso-2,6-diaminopimeloyl-D-alanyl-D-alanine -> H+ + Undecaprenyl-diphospho-N-acetylmuramoyl-(N-acetylglucosamine)-L-ala-D-glu-meso-2,6-diaminopimeloyl-D-ala-D-ala + UDP  (cytosol)
   Genes: g.31101.CDS.2927

12. glutamine synthetase (uaagmda), EC 6.3.1.2
   ATP + Ammonium + Undecaprenyl-diphospho-N-acetylmuramoyl-(N-acetylglucosamine)-L-ala-D-glu-meso-2,6-diaminopimeloyl-D-ala-D-ala -> ADP + H+ + phosphate + Undecaprenyl-diphospho-N-acetylmuramoyl-(N-acetylglucosamine)-L-alanyl-D-glutaminyl-meso-2,6-diaminopimeloyl-D-alanyl-D-alanine  (cytosol)
   Genes: g.31101.CDS.2726

13. Peptidoglycan subunit synthesis
   Peptidoglycan polymer (n-1 subunits) + H+ + Undecaprenyl-diphospho-N-acetylmuramoyl-(N-acetylglucosamine)-L-ala-D-glu-meso-2,6-diaminopimeloyl-D-ala-D-ala -> Peptidoglycan polymer (n subunits) + CO2 + Undecaprenyl diphosphate  (cytosol)
   Genes: g.31101.CDS.294

14. undecaprenyl-diphosphatase, EC 3.6.1.27
   H2O + Undecaprenyl diphosphate -> H+ + phosphate + Undecaprenyl phosphate  (cytosol)
   Genes: g.31101.CDS.3117

15. Teichoic acid glucose substituted export
   Peptidoglycan polymer (n-1 subunits) + Prenol-45n teichoic acid-glucose substituted <-> glycerol teichoic acid (n=45), linked, glucose substituted + Undecaprenyl phosphate  (cytosol)

16. Teichoic acid unsubstituted export
   Peptidoglycan polymer (n-1 subunits) + Prenol-45n teichoic acid <-> glycerol teichoic acid (n=45), linked, unsubstituted + Undecaprenyl phosphate  (cytosol)

17. Polyglycerol-phosphate alpha-glucosyltransferase
   Prenol-45n teichoic acid + 45 UDPglucose <-> 45 H+ + Prenol-45n teichoic acid-glucose substituted + 45 UDP  (cytosol)

18. Ethanolamine ammonia-lyase, EC 4.3.1.7
   Ethanolamine -> Acetaldehyde + Ammonium  (cytosol)
   Genes: g.31101.CDS.1119 or g.31101.CDS.1173 or g.31101.CDS.235

19. glucosamine-1-phosphate N-acetyltransferase, EC 2.3.1.157
   Acetyl-CoA + D-Glucosamine 1-phosphate -> N-Acetyl-D-glucosamine 1-phosphate + CoA + H+  (cytosol)
   Genes: 1203606.4.139_5_4.peg

20. glutamine synthetase (uaaAgld), EC 6.3.1.2
   ATP + Ammonium + Undecaprenyl-diphospho-N-acetylmuramoyl-(N-acetylglucosamine)-L-alanyl-D-glutamyl-L-lysyl-D-alanyl-D-alanine -> ADP + H+ + phosphate + Undecaprenyl-diphospho-N-acetylmuramoyl-(N-acetylglucosamine)-L-alanyl-D-glutaminyl-L-lysyl-D-alanyl-D-alanine  (cytosol)
   Genes: g.31101.CDS.2726

21. Hexadecanoyl(palmitoyl)-glycerol-3-phosphate O-acyltransferase
   Glycerol 3-phosphate + fa6coa,Iso-C16:0 CoA Isohexadecanoyl-CoA <-> 1-hexadecanoyl-sn-glycerol 3-phosphate + CoA  (cytosol)
   Genes: g.31101.CDS.500 and g.31101.CDS.2946

22. isoheptadecanoyl-UDP-glucosyltransferase (monoglucosyl)
   1,2-Diisoheptadecanoyl-sn-glycerol + UDPglucose <-> H+ + Monoglucosyl-1,2 diisoheptadecanoylglycerol + UDP  (cytosol)

23. isoheptadecanoyl-UDP-glucosyltransferase (diglucosyl)
   Monoglucosyl-1,2 diisoheptadecanoylglycerol + UDPglucose <-> Diglucosyl-1,2 diisoheptadecanoylglycerol + H+ + UDP  (cytosol)

24. isoheptadecanoyl-lipoteichoic acid synthesis (n=24), linked, unsubstituted, EC 2.7.8.12
   24 CDPglycerol + Diglucosyl-1,2 diisoheptadecanoylglycerol <-> 24 CMP + 24 H+ + Isoheptadecanoyllipoteichoic acid (n=24), linked, unsubstituted  (cytosol)

25. Isoheptadecanoyl-lipoteichoic acid synthesis n=24 linked glucose substituted
   Isoheptadecanoyllipoteichoic acid (n=24), linked, unsubstituted + 24 UDPglucose <-> 24 H+ + Isoheptadecanoyllipoteichoic acid (n=24), linked, glucose substituted + 24 UDP  (cytosol)

26. Isoheptadecanoyl-lipoteichoic acid synthesis n=24 unlinked D-alanine substituted
   24 D-alanine + 24 ATP + Isoheptadecanoyllipoteichoic acid (n=24), linked, unsubstituted -> 24 AMP + 24 H2O + Isoheptadecanoyllipoteichoic acid (n=24), linked, D-alanine substituted + 24 Diphosphate  (cytosol)

27. isoheptadecanoyl-lipoteichoic acid synthesis (n=24), linked, N-acetylglucosamine substituted, EC 2.7.8.-
   Isoheptadecanoyllipoteichoic acid (n=24), linked, unsubstituted + 24 UDP-N-acetyl-alpha-D-glucosamine(2-) <-> 24 H+ + Isoheptadecanoyllipoteichoic acid (n=24), linked, N-acetyl-D-glucosamine + 24 UDP  (cytosol)
   Genes: g.31101.CDS.580

28. phosphoglucosamine mutase, EC 5.4.2.10
   D-Glucosamine 1-phosphate <-> D-Glucosamine 6-phosphate  (cytosol)
   Genes: 1203606.4.1332_3.peg or 1203606.4.570_3.peg

29. Stearoyl-glycerol-3-phosphate O-acyltransferase
   Glycerol 3-phosphate + Stearoyl-CoA (n-C18:0CoA) -> 1-octadecanoyl-sn-glycerol 3-phosphate + CoA  (cytosol)
   Genes: g.31101.CDS.500 and g.31101.CDS.2946

30. Stearoyl-UDP-glucosyltransferase monoglucosyl
   1,2-Diacyl-sn-glycerol (dioctadecanoyl, n-C18:0) + UDPglucose -> H+ + Monoglucosyl-1,2 distearoylglycerol + UDP  (cytosol)

31. Stearoyl-UDP-glucosyltransferase diglucosyl
   Monoglucosyl-1,2 distearoylglycerol + UDPglucose -> Diglucosyl-1,2 distearoylglycerol + H+ + UDP  (cytosol)

32. stearoyl-lipoteichoic acid synthesis (n=24), linked, unsubstituted, EC 2.7.8.12
   24 CDPglycerol + Diglucosyl-1,2 distearoylglycerol <-> 24 CMP + 24 H+ + Stearoyllipoteichoic acid (n=24), linked, unsubstituted  (cytosol)

33. Stearoyl-lipoteichoic acsd synthesis n=24 linked glucose substituted
   Stearoyllipoteichoic acid (n=24), linked, unsubstituted + 24 UDPglucose <-> 24 H+ + Stearoyllipoteichoic acid (n=24), linked, glucose substituted + 24 UDP  (cytosol)

34. Stearoyl-lipoteichoic acid synthesis n=24 unlinked D-alanine substituted
   24 D-alanine + 24 ATP + Stearoyllipoteichoic acid (n=24), linked, unsubstituted -> 24 AMP + 24 H2O + 24 Diphosphate + Stearoyllipoteichoic acid (n=24), linked, D-alanine substituted  (cytosol)

35. stearoyl-lipoteichoic acid synthesis (n=24), linked, N-acetylglucosamine substituted, EC 2.7.8.-
   Stearoyllipoteichoic acid (n=24), linked, unsubstituted + 24 UDP-N-acetyl-alpha-D-glucosamine(2-) <-> 24 H+ + Stearoyllipoteichoic acid (n=24), linked, N-acetyl-D-glucosamine + 24 UDP  (cytosol)
   Genes: g.31101.CDS.580

36. Tetradecanoyl-CoA(myristoyl)-glycerol-3-phosphate O-acyltransferase
   Glycerol 3-phosphate + Tetradecanoyl-CoA (n-C14:0CoA) <-> 1-tetradecanoyl-sn-glycerol 3-phosphate + CoA  (cytosol)
   Genes: g.31101.CDS.2946 and g.31101.CDS.500

37. anteisoheptadecanoyl-lipoteichoic acid synthesis (n=24), linked, unsubstituted, EC 2.7.8.12
   24 CDPglycerol + Diglucosyl-1,2 dianteisoheptadecanoylglycerol <-> Anteisoheptadecanoyllipoteichoic acid (n=24), linked, unsubstituted + 24 CMP + 24 H+  (cytosol)

38. Anteisoheptadecanoyl-lipoteichoic acid synthesis n=24 linked glucose substituted
   Anteisoheptadecanoyllipoteichoic acid (n=24), linked, unsubstituted + 24 UDPglucose <-> Anteisoheptadecanoyllipoteichoic acid (n=24), linked, glucose substituted + 24 H+ + 24 UDP  (cytosol)

39. Anteisoheptadecanoyl-lipoteichoic acid synthesis n=24 unlinked D-alanine substituted
   Anteisoheptadecanoyllipoteichoic acid (n=24), linked, unsubstituted + 24 D-alanine + 24 ATP -> Anteisoheptadecanoyllipoteichoic acid (n=24), linked, D-alanine substituted + 24 AMP + 24 H2O + 24 Diphosphate  (cytosol)

40. anteisoheptadecanoyl-lipoteichoic acid synthesis (n=24), linked, N-acetylglucosamine substituted, EC 2.7.8.-
   Anteisoheptadecanoyllipoteichoic acid (n=24), linked, unsubstituted + 24 UDP-N-acetyl-alpha-D-glucosamine(2-) <-> Anteisoheptadecanoyllipoteichoic acid (n=24), linked, N-acetyl-D-glucosamine + 24 H+ + 24 UDP  (cytosol)
   Genes: g.31101.CDS.580

41. myristoyl-lipoteichoic acid synthesis (n=24), linked, N-acetylglucosamine substituted, EC 2.7.8.-
   Myristoyllipoteichoic acid (n=24), linked, unsubstituted + 24 UDP-N-acetyl-alpha-D-glucosamine(2-) <-> 24 H+ + Myristoyllipoteichoic acid (n=24), linked, N-acetyl-D-glucosamine + 24 UDP  (cytosol)
   Genes: g.31101.CDS.580

42. palmitoyl-lipoteichoic acid synthesis (n=24), linked, N-acetylglucosamine substituted, EC 2.7.8.-
   Palmitoyllipoteichoic acid (n=24), linked, unsubstituted + 24 UDP-N-acetyl-alpha-D-glucosamine(2-) <-> 24 H+ + Palmitoyllipoteichoic acid (n=24), linked, N-acetyl-D-glucosamine + 24 UDP  (cytosol)
   Genes: g.31101.CDS.580

43. anteisopentadecanoyl-lipoteichoic acid synthesis (n=24), linked, N-acetylglucosamine substituted, EC 2.7.8.-
   Anteisopentadecanoyllipoteichoic acid (n=24), linked, unsubstituted + 24 UDP-N-acetyl-alpha-D-glucosamine(2-) <-> Anteisopentadecanoyllipoteichoic acid (n=24), linked, N-acetyl-D-glucosamine + 24 H+ + 24 UDP  (cytosol)
   Genes: g.31101.CDS.580

44. isotetradecanoyl-lipoteichoic acid synthesis (n=24), linked, N-acetylglucosamine substituted, EC 2.7.8.-
   Isotetradecanoyllipoteichoic acid (n=24), linked, unsubstituted + 24 UDP-N-acetyl-alpha-D-glucosamine(2-) <-> 24 H+ + Isotetradecanoyllipoteichoic acid (n=24), linked, N-acetyl-D-glucosamine + 24 UDP  (cytosol)
   Genes: g.31101.CDS.580

45. isopentadecanoyl-lipoteichoic acid synthesis (n=24), linked, N-acetylglucosamine substituted, EC 2.7.8.-
   Isopentadecanoyllipoteichoic acid (n=24), linked, unsubstituted + 24 UDP-N-acetyl-alpha-D-glucosamine(2-) <-> 24 H+ + Isopentadecanoyllipoteichoic acid (n=24), linked, N-acetyl-D-glucosamine + 24 UDP  (cytosol)
   Genes: g.31101.CDS.580

46. isohexadecanoyl-lipoteichoic acid synthesis (n=24), linked, N-acetylglucosamine substituted, EC 2.7.8.-
   Isohexadecanoyllipoteichoic acid (n=24), linked, unsubstituted + 24 UDP-N-acetyl-alpha-D-glucosamine(2-) <-> 24 H+ + Isohexadecanoyllipoteichoic acid (n=24), linked, N-acetyl-D-glucosamine + 24 UDP  (cytosol)
   Genes: g.31101.CDS.580

47. UDP-N-acetylenolpyruvoylglucosamine reductase, EC 1.1.1.158
   H+ + NADPH + UDP-N-acetyl-3-O-(1-carboxyvinyl)-D-glucosamine -> NADP+ + UDP-N-acetylmuramate  (cytosol)
   Genes: g.31101.CDS.554

48. UDP-N-acetylmuramoyl-L-alanine synthetase, EC 6.3.2.8
   L-alanine + ATP + UDP-N-acetylmuramate -> ADP + H+ + phosphate + UDP-N-acetylmuramoyl-L-alanine  (cytosol)
   Genes: g.31101.CDS.1065

49. UDP-N-acetylmuramoyl-L-alanyl-D-glutamate synthetase, EC 6.3.2.9
   ATP + D-Glutamate + UDP-N-acetylmuramoyl-L-alanine -> ADP + H+ + phosphate + UDP-N-acetylmuramoyl-L-alanyl-D-glutamate  (cytosol)
   Genes: g.31101.CDS.44

50. UDP-N-acetylmuramoyl-L-alanyl-D-glutamyl-meso-2,6-diaminopimelate synthetase, EC 6.3.2.13
   meso-2,6-Diaminoheptanedioate + ATP + UDP-N-acetylmuramoyl-L-alanyl-D-glutamate -> ADP + H+ + phosphate + UDP-N-acetylmuramoyl-L-alanyl-D-gamma-glutamyl-meso-2,6-diaminopimelate  (cytosol)
   Genes: g.31101.CDS.2372

51. UDP-N-acetylmuramoyl-L-alanyl-D-glutamyl-meso-2,6-diaminopimeloyl-D-alanyl-D-alanine synthetase, EC 6.3.2.15
   D-Alanyl-D-alanine + ATP + UDP-N-acetylmuramoyl-L-alanyl-D-gamma-glutamyl-meso-2,6-diaminopimelate -> ADP + H+ + phosphate + UDP-N-acetylmuramoyl-L-alanyl-D-glutamyl-meso-2,6-diaminopimeloyl-D-alanyl-D-alanine  (cytosol)
   Genes: g.31101.CDS.2232

52. Undecaprenyl diphosphate synthase, EC 2.5.1.31
   Farnesyl diphosphate + 8 Isopentenyl diphosphate -> 8 Diphosphate + Undecaprenyl diphosphate  (cytosol)

Genes: g.31101.CDS.580, g.31101.CDS.2856, g.31101.CDS.1119, g.31101.CDS.1173, g.31101.CDS.235, 1203606.4.139_5_4.peg, g.31101.CDS.2726, g.31101.CDS.500, g.31101.CDS.2946, g.31101.CDS.294, 1203606.4.1332_3.peg, 1203606.4.570_3.peg, g.31101.CDS.2372, g.31101.CDS.2927, g.31101.CDS.44, g.31101.CDS.1065, g.31101.CDS.554, g.31101.CDS.3117, g.31101.CDS.2232

Subsystem: Cell wall biosynthesis